Phosphonate and phosphinate metabolism - Roseovarius mucosus
KEGG pathway rmm00440
Organism: Roseovarius mucosus (Prokaryotes > Bacteria > Alphaproteobacteria > Roseovarius)
Derived from the reference map by orthology, which does not show that the pathway is active here.
Only part of this genome's gene assignments is listed here.
Class: Metabolism > Metabolism of other amino acids

Natural products containing carbon-phosphorous bonds, so-called C-P compounds, are derivatives of phosphonate and phosphinate with substitution of alkyl group for hydrogen of phosphorus-hydrogen bonds. C-P compounds have been found in many organisms, but only protists and bacteria, mostly Actinobacteria, have biosynthetic capacity. A common reaction in the biosynthetic pathway is C-P bond forming reaction from phosphoenolpyruvate (PEP) to phosphonopyruvate (PnPy) catalyzed by PEP phosphomutase. 2-Aminoethylphosphonate (AEP) is the most abundant C-P compound in the natural world. AEP derivatives include phosphonoprotein, phosphonoglycan, and phosphonolipid. Other known C-P compounds are bioactive substances used in medicine (antibiotics) and agriculture (herbicide) such as fosfomycin, FR-33289, rhizocticin, and bialaphos.

## Reactions
* Methylphosphonate => alpha-D-Ribose 1-methylphosphonate 5-triphosphate. ATP + Methylphosphonate <=> alpha-D-Ribose 1-methylphosphonate 5-triphosphate + Adenine (R10185, EC 2.7.8.37). Catalysed by alpha-D-ribose 1-methylphosphonate 5-triphosphate synthase subunit PhnL: phnL (ROSMUCSMR3_01316); alpha-D-ribose 1-methylphosphonate 5-triphosphate synthase subunit PhnI: phnI (ROSMUCSMR3_01311); alpha-D-ribose 1-methylphosphonate 5-triphosphate synthase subunit PhnH: phnH (ROSMUCSMR3_01310); alpha-D-ribose 1-methylphosphonate 5-triphosphate synthase subunit PhnG: phnG (ROSMUCSMR3_01309).
* alpha-D-Ribose 1-methylphosphonate 5-phosphate => Methane + alpha-D-Ribose 1,2-cyclic phosphate 5-phosphate. alpha-D-Ribose 1-methylphosphonate 5-phosphate + S-Adenosyl-L-methionine + Reduced acceptor <=> alpha-D-Ribose 1,2-cyclic phosphate 5-phosphate + Methane + L-Methionine + 5'-Deoxyadenosine + Acceptor (R10204, EC 4.7.1.1). Catalysed by alpha-D-ribose 1-methylphosphonate 5-phosphate C-P lyase: phnJ (ROSMUCSMR3_01313).
* alpha-D-Ribose 1,2-cyclic phosphate 5-phosphate => D-Ribose 1,5-bisphosphate. alpha-D-Ribose 1,2-cyclic phosphate 5-phosphate + H2O <=> D-Ribose 1,5-bisphosphate (R10205, EC 3.1.4.55). Catalysed by phosphoribosyl 1,2-cyclic phosphate phosphodiesterase: ROSMUCSMR3_03421.
